A KEGG organism pathway
Organism: Sinorhizobium mexicanum (Prokaryotes > Bacteria > Alphaproteobacteria > Sinorhizobium)
Genes are placed on KEGG's reference pathway by orthology. The organism may not use every step.

Reactions
- 1-Hydroxymethylnaphthalene => 1-Naphthaldehyde. 1-Hydroxymethylnaphthalene + NAD+ <=> 1-Naphthaldehyde + NADH + H+ (R06917, EC 1.1.1.1). Catalysed by alcohol dehydrogenase: FKV68_23030, FKV68_05295; S-(hydroxymethyl)glutathione dehydrogenase / alcohol dehydrogenase: FKV68_32095, FKV68_33160, FKV68_00640, FKV68_00775, FKV68_07490; alcohol dehydrogenase, propanol-preferring: FKV68_32780, adhP (FKV68_04175).
- (2-Naphthyl)methanol => 2-Naphthaldehyde. (2-Naphthyl)methanol + NAD+ <=> 2-Naphthaldehyde + NADH + H+ (R06927, EC 1.1.1.1). Catalysed by alcohol dehydrogenase: FKV68_23030, FKV68_05295; S-(hydroxymethyl)glutathione dehydrogenase / alcohol dehydrogenase: FKV68_32095, FKV68_33160, FKV68_00640, FKV68_00775, FKV68_07490; alcohol dehydrogenase, propanol-preferring: FKV68_32780, adhP.

This pathway is Naphthalene degradation - Sinorhizobium mexicanum.
KEGG pathway emx00626
Class: Metabolism > Xenobiotics biodegradation and metabolism
